# Histidine metabolism - Neobacillus thermocopriae
KEGG pathway ntm00340
Organism: Neobacillus thermocopriae (Prokaryotes > Bacteria > Bacilli > Neobacillus)
Derived from the reference map by orthology, which does not show that the pathway is active here.
Class: Metabolism > Amino acid metabolism

Histidine biosynthesis, PRPP => histidine (module M00026, complete in this genome):
Step 1: 5-Phospho-alpha-D-ribose 1-diphosphate <=> 1-(5-Phospho-D-ribosyl)-ATP. 1-(5-Phospho-D-ribosyl)-ATP + Diphosphate <=> ATP + 5-Phospho-alpha-D-ribose 1-diphosphate (R01071, EC 2.4.2.17). Catalysed by ATP phosphoribosyltransferase: BTDUT50_03475; ATP phosphoribosyltransferase regulatory subunit: BTDUT50_03470.
Step 2: 1-(5-Phospho-D-ribosyl)-ATP => Phosphoribosyl-AMP. 1-(5-Phospho-D-ribosyl)-ATP + H2O <=> Phosphoribosyl-AMP + Diphosphate (R04035, EC 3.6.1.31). Catalysed by phosphoribosyl-AMP cyclohydrolase / phosphoribosyl-ATP pyrophosphohydrolase: BTDUT50_03505.
Step 3: Phosphoribosyl-AMP => 5-(5-Phospho-D-ribosylaminoformimino)-1-(5-phosphoribosyl)-imidazole-4-carboxamide. Phosphoribosyl-AMP + H2O <=> 5-(5-Phospho-D-ribosylaminoformimino)-1-(5-phosphoribosyl)-imidazole-4-carboxamide (R04037, EC 3.5.4.19). Catalysed by phosphoribosyl-AMP cyclohydrolase / phosphoribosyl-ATP pyrophosphohydrolase: BTDUT50_03505.
Step 4: 5-(5-Phospho-D-ribosylaminoformimino)-1-(5-phosphoribosyl)-imidazole-4-carboxamide <=> N-(5'-Phospho-D-1'-ribulosylformimino)-5-amino-1-(5''-phospho-D-ribosyl)-4-imidazolecarboxamide (R04640, EC 5.3.1.16). Catalysed by phosphoribosylformimino-5-aminoimidazole carboxamide ribotide isomerase: BTDUT50_03495.
Step 5: N-(5'-Phospho-D-1'-ribulosylformimino)-5-amino-1-(5''-phospho-D-ribosyl)-4-imidazolecarboxamide => D-erythro-1-(Imidazol-4-yl)glycerol 3-phosphate. N-(5'-Phospho-D-1'-ribulosylformimino)-5-amino-1-(5''-phospho-D-ribosyl)-4-imidazolecarboxamide + L-Glutamine <=> D-erythro-1-(Imidazol-4-yl)glycerol 3-phosphate + 1-(5'-Phosphoribosyl)-5-amino-4-imidazolecarboxamide + L-Glutamate (R04558, EC 4.3.2.10). Catalysed by imidazole glycerol-phosphate synthase subunit HisF: BTDUT50_03500; imidazole glycerol-phosphate synthase subunit HisH: hisH (BTDUT50_03490).
Step 6: D-erythro-1-(Imidazol-4-yl)glycerol 3-phosphate => 3-(Imidazol-4-yl)-2-oxopropyl phosphate. D-erythro-1-(Imidazol-4-yl)glycerol 3-phosphate <=> 3-(Imidazol-4-yl)-2-oxopropyl phosphate + H2O (R03457, EC 4.2.1.19). Catalysed by imidazoleglycerol-phosphate dehydratase: BTDUT50_03485.
Step 7: 3-(Imidazol-4-yl)-2-oxopropyl phosphate <=> L-Histidinol phosphate. L-Histidinol phosphate + 2-Oxoglutarate <=> 3-(Imidazol-4-yl)-2-oxopropyl phosphate + L-Glutamate (R03243, EC 2.6.1.9). Catalysed by histidinol-phosphate aminotransferase: BTDUT50_10380.
Step 8: L-Histidinol phosphate => L-Histidinol. L-Histidinol phosphate + H2O <=> L-Histidinol + Orthophosphate (R03013, EC 3.1.3.15). Catalysed by histidinol-phosphatase (PHP family): BTDUT50_10635, BTDUT50_13350.
Step 9: L-Histidinol => L-Histidinal. L-Histidinol + NAD+ <=> L-Histidinal + NADH + H+ (R03012, EC 1.1.1.23). Catalysed by histidinol dehydrogenase: hisD (BTDUT50_03480).
Step 10: L-Histidinal => L-Histidine. L-Histidinal + H2O + NAD+ <=> L-Histidine + NADH + H+ (R01163, EC 1.1.1.23). Catalysed by histidinol dehydrogenase: hisD.

Histidine degradation, histidine => N-formiminoglutamate => glutamate (module M00045, complete in this genome):
Step 1: L-Histidine => Urocanate. L-Histidine <=> Urocanate + Ammonia (R01168, EC 4.3.1.3). Catalysed by histidine ammonia-lyase: hutH (BTDUT50_08220).
Step 2: Urocanate => 4-Imidazolone-5-propanoate. 4-Imidazolone-5-propanoate <=> Urocanate + H2O (R02914, EC 4.2.1.49). Catalysed by urocanate hydratase: hutU (BTDUT50_08225).
Step 3: 4-Imidazolone-5-propanoate => N-Formimino-L-glutamate. 4-Imidazolone-5-propanoate + H2O <=> N-Formimino-L-glutamate (R02288, EC 3.5.2.7). Catalysed by imidazolonepropionase: BTDUT50_08230.
Step 4: N-Formimino-L-glutamate => N-Formyl-L-glutamate. Reaction R02286. No gene is listed for this step.
Step 5: N-Formyl-L-glutamate => L-Glutamate. Reaction R00525. No gene is listed for this step.
* Alternative to steps 4-5: N-Formimino-L-glutamate => L-Glutamate. N-Formimino-L-glutamate + H2O <=> L-Glutamate + Formamide (R02285, EC 3.5.3.8). Catalysed by formiminoglutamase: hutG (BTDUT50_08235).

Modules complete in this genome:
* Histidine biosynthesis, PRPP => histidine (M00026)
* Histidine degradation, histidine => N-formiminoglutamate => glutamate (M00045)
